Pyruvate metabolism - Bartonella tribocorum BM1374166
KEGG pathway btx00620
Organism: Bartonella tribocorum BM1374166 (Prokaryotes > Bacteria > Alphaproteobacteria > Bartonella)
Projected from a reference pathway through KEGG orthologs, so not all of it need apply to this organism.
Class: Metabolism > Carbohydrate metabolism

Pyruvate oxidation, pyruvate => acetyl-CoA (module M00307, complete in this genome)
Step 1: Pyruvate + Thiamin diphosphate => 2-(alpha-Hydroxyethyl)thiamine diphosphate. Pyruvate + Thiamin diphosphate <=> 2-(alpha-Hydroxyethyl)thiamine diphosphate + CO2 (R00014, EC 1.2.4.1). Catalysed by pyruvate dehydrogenase E1 component subunit alpha: pdhA (BM1374166_00802); pyruvate dehydrogenase E1 component subunit beta: pdhB (BM1374166_00803).
Step 2: 2-(alpha-Hydroxyethyl)thiamine diphosphate + Enzyme N6-(lipoyl)lysine <=> [Dihydrolipoyllysine-residue acetyltransferase] S-acetyldihydrolipoyllysine + Thiamin diphosphate (R03270, EC 1.2.4.1). Catalysed by pyruvate dehydrogenase E1 component subunit alpha: pdhA; pyruvate dehydrogenase E1 component subunit beta: pdhB.
Step 3: [Dihydrolipoyllysine-residue acetyltransferase] S-acetyldihydrolipoyllysine <=> Acetyl-CoA + Enzyme N6-(dihydrolipoyl)lysine. Acetyl-CoA + Enzyme N6-(dihydrolipoyl)lysine <=> CoA + [Dihydrolipoyllysine-residue acetyltransferase] S-acetyldihydrolipoyllysine (R02569, EC 2.3.1.12). Catalysed by pyruvate dehydrogenase E2 component (dihydrolipoyllysine-residue acetyltransferase): pdhC (BM1374166_00804).
- Alternative to steps 1-3: Pyruvate => Acetyl-CoA. Pyruvate + CoA + NAD+ <=> Acetyl-CoA + CO2 + NADH + H+ (R00209, EC 1.2.1.104). Catalysed by pyruvate dehydrogenase E1 component subunit alpha: pdhA; pyruvate dehydrogenase E1 component subunit beta: pdhB; dihydrolipoyl dehydrogenase: pdhD1 (BM1374166_00805), pdhD2 (BM1374166_02315); pyruvate dehydrogenase E2 component (dihydrolipoyllysine-residue acetyltransferase): pdhC.
Step 4: Enzyme N6-(dihydrolipoyl)lysine <=> Enzyme N6-(lipoyl)lysine. Enzyme N6-(dihydrolipoyl)lysine + NAD+ <=> Enzyme N6-(lipoyl)lysine + NADH + H+ (R07618, EC 1.8.1.4). Catalysed by dihydrolipoyl dehydrogenase: pdhD1, pdhD2.

CAM (Crassulacean acid metabolism), light (module M00169, complete in this genome)
Step 1: (S)-Malate <=> Pyruvate + CO2. (S)-Malate + NADP+ <=> Pyruvate + CO2 + NADPH + H+ (R00216, EC 1.1.1.40). Catalysed by malate dehydrogenase (oxaloacetate-decarboxylating)(NADP+): maeB1 (BM1374166_00094), maeB2 (BM1374166_01258).
Step 2: Pyruvate <=> Phosphoenolpyruvate. ATP + Pyruvate + Orthophosphate <=> AMP + Phosphoenolpyruvate + Diphosphate (R00206, EC 2.7.9.1). Catalysed by pyruvate, orthophosphate dikinase: ppdK (BM1374166_00630).

Further reactions
- Oxaloacetate <=> (S)-Malate. (S)-Malate + NAD+ <=> Oxaloacetate + NADH + H+ (R00342, EC 1.1.1.37). Catalysed by malate dehydrogenase: mdh (BM1374166_02320).
- Phosphoenolpyruvate => Pyruvate. ATP + Pyruvate <=> ADP + Phosphoenolpyruvate (R00200, EC 2.7.1.40). Catalysed by pyruvate kinase: pykA_4 (BM1374166_02113).
- Acetate <=> Acetyl adenylate. ATP + Acetate <=> Diphosphate + Acetyl adenylate (R00316, EC 6.2.1.1). Catalysed by acetyl-CoA synthetase: acs (BM1374166_02154).
- Acetyl adenylate <=> Acetyl-CoA. Acetyl adenylate + CoA <=> AMP + Acetyl-CoA (R00236, EC 6.2.1.1). Catalysed by acetyl-CoA synthetase: acs.
- Acetyl-CoA => Malonyl-CoA. ATP + Acetyl-CoA + HCO3- <=> ADP + Orthophosphate + Malonyl-CoA (R00742, EC 6.4.1.2). Catalysed by acetyl-CoA carboxylase, biotin carboxylase subunit: accC (BM1374166_01055); acetyl-CoA carboxylase carboxyl transferase subunit alpha: accA (BM1374166_02299); acetyl-CoA carboxylase carboxyl transferase subunit beta: accD (BM1374166_00033); acetyl-CoA carboxylase biotin carboxyl carrier protein: accB (BM1374166_01056).
- Phosphoenolpyruvate => Pyruvate. Nucleoside triphosphate + Pyruvate <=> NDP + Phosphoenolpyruvate (R02320, EC 2.7.1.40). Catalysed by pyruvate kinase: pykA_4.
- (S)-Malate <=> Fumarate. (S)-Malate <=> Fumarate + H2O (R01082, EC 4.2.1.2). Catalysed by fumarate hydratase, class II: fumC_1 (BM1374166_01965).
- (S)-Lactate => Pyruvate. (S)-Lactate + 2 Ferricytochrome c <=> Pyruvate + 2 Ferrocytochrome c + 2 H+ (R00196, EC 1.1.2.3). Catalysed by L-lactate dehydrogenase (cytochrome): lldD (BM1374166_00271).
- Acetaldehyde <=> Acetate. Acetaldehyde + NAD+ + H2O <=> Acetate + NADH + H+ (R00710, EC 1.2.1.3). Catalysed by aldehyde dehydrogenase (NAD+): aldA (BM1374166_00535).
- (R)-S-Lactoylglutathione => (R)-Lactate. (R)-S-Lactoylglutathione + H2O <=> Glutathione + (R)-Lactate (R01736, EC 3.1.2.6). Catalysed by hydroxyacylglutathione hydrolase: BM1374166_00688, gloB (BM1374166_02327).

Compounds on the reference map, across all species
Pyruvate; Acetyl-CoA; Acetate; Oxaloacetate; Succinate; Formate; Thiamin diphosphate; Phosphoenolpyruvate; Malonyl-CoA; Acetaldehyde; Fumarate; (S)-Malate; (S)-Lactate; Acetyl phosphate; (R)-Lactate; Acetoacetyl-CoA; (S)-Lactaldehyde; Ethanol; Methylglyoxal; (R)-Lactaldehyde; (R)-2-Hydroxybutane-1,2,4-tricarboxylate; (R)-2-Ethylmalate; alpha-Isopropylmalate; Acetylenedicarboxylate; (R)-S-Lactoylglutathione; 2-Hydroxyethylenedicarboxylate; 2-(alpha-Hydroxyethyl)thiamine diphosphate; Acetyl adenylate; 2-Propylmalate; Enzyme N6-(lipoyl)lysine; Enzyme N6-(dihydrolipoyl)lysine; [Dihydrolipoyllysine-residue acetyltransferase] S-acetyldihydrolipoyllysine

Modules complete in this genome
- Pyruvate oxidation, pyruvate => acetyl-CoA (M00307)
- CAM (Crassulacean acid metabolism), light (M00169)

Related pathways
- Glycolysis / Gluconeogenesis; Citrate cycle (TCA cycle); Fatty acid biosynthesis; Alanine, aspartate and glutamate metabolism; Glycine, serine and threonine metabolism; Valine, leucine and isoleucine biosynthesis; Lysine biosynthesis; Glyoxylate and dicarboxylate metabolism; Propanoate metabolism; Butanoate metabolism; Nicotinate and nicotinamide metabolism
